Purine metabolism - Sutterella megalosphaeroides
KEGG pathway sutt00230
Organism: Sutterella megalosphaeroides (Prokaryotes > Bacteria > Betaproteobacteria > Sutterella)
Projected from a reference pathway through KEGG orthologs, so not all of it need apply to this organism.
Only part of this genome's gene assignments is listed here.
Class: Metabolism > Nucleotide metabolism

De novo purine biosynthesis, PRPP + glutamine => IMP (module M00048, complete in this genome)
(1) 5-Phospho-alpha-D-ribose 1-diphosphate + L-Glutamine => 5-Phosphoribosylamine. 5-Phosphoribosylamine + Diphosphate + L-Glutamate <=> L-Glutamine + 5-Phospho-alpha-D-ribose 1-diphosphate + H2O (R01072, EC 2.4.2.14). Catalysed by amidophosphoribosyltransferase: purF (SUTMEG_17850).
(2) 5-Phosphoribosylamine => 5'-Phosphoribosylglycinamide. ATP + 5-Phosphoribosylamine + Glycine <=> ADP + Orthophosphate + 5'-Phosphoribosylglycinamide (R04144, EC 6.3.4.13). Catalysed by phosphoribosylamine---glycine ligase: purD (SUTMEG_20810).
(3) 5'-Phosphoribosylglycinamide => 5'-Phosphoribosyl-N-formylglycinamide. 10-Formyltetrahydrofolate + 5'-Phosphoribosylglycinamide <=> Tetrahydrofolate + 5'-Phosphoribosyl-N-formylglycinamide (R04325, EC 2.1.2.2). Catalysed by phosphoribosylglycinamide formyltransferase 1: purN (SUTMEG_05760).
(4) 5'-Phosphoribosyl-N-formylglycinamide => 2-(Formamido)-N1-(5'-phosphoribosyl)acetamidine. ATP + 5'-Phosphoribosyl-N-formylglycinamide + L-Glutamine + H2O <=> ADP + Orthophosphate + 2-(Formamido)-N1-(5'-phosphoribosyl)acetamidine + L-Glutamate (R04463, EC 6.3.5.3). Catalysed by phosphoribosylformylglycinamidine synthase: purL (SUTMEG_09240).
(5) 2-(Formamido)-N1-(5'-phosphoribosyl)acetamidine => Aminoimidazole ribotide. ATP + 2-(Formamido)-N1-(5'-phosphoribosyl)acetamidine <=> ADP + Orthophosphate + Aminoimidazole ribotide (R04208, EC 6.3.3.1). Catalysed by phosphoribosylformylglycinamidine cyclo-ligase: purM (SUTMEG_04530).
(6) Aminoimidazole ribotide => 5-Carboxyamino-1-(5-phospho-D-ribosyl)imidazole. ATP + Aminoimidazole ribotide + HCO3- <=> ADP + Orthophosphate + 5-Carboxyamino-1-(5-phospho-D-ribosyl)imidazole (R07404, EC 6.3.4.18). Catalysed by 5-(carboxyamino)imidazole ribonucleotide synthase: purK (SUTMEG_20510).
(7) 5-Carboxyamino-1-(5-phospho-D-ribosyl)imidazole <=> 1-(5-Phospho-D-ribosyl)-5-amino-4-imidazolecarboxylate (R07405, EC 5.4.99.18). Catalysed by 5-(carboxyamino)imidazole ribonucleotide mutase: purE (SUTMEG_20500).
(8) 1-(5-Phospho-D-ribosyl)-5-amino-4-imidazolecarboxylate <=> 1-(5'-Phosphoribosyl)-5-amino-4-(N-succinocarboxamide)-imidazole. ATP + 1-(5-Phospho-D-ribosyl)-5-amino-4-imidazolecarboxylate + L-Aspartate <=> ADP + Orthophosphate + 1-(5'-Phosphoribosyl)-5-amino-4-(N-succinocarboxamide)-imidazole (R04591, EC 6.3.2.6). Catalysed by phosphoribosylaminoimidazole-succinocarboxamide synthase: purC (SUTMEG_20490).
(9) 1-(5'-Phosphoribosyl)-5-amino-4-(N-succinocarboxamide)-imidazole <=> 1-(5'-Phosphoribosyl)-5-amino-4-imidazolecarboxamide. 1-(5'-Phosphoribosyl)-5-amino-4-(N-succinocarboxamide)-imidazole <=> Fumarate + 1-(5'-Phosphoribosyl)-5-amino-4-imidazolecarboxamide (R04559, EC 4.3.2.2). Catalysed by adenylosuccinate lyase: purB (SUTMEG_20610).
(10) 1-(5'-Phosphoribosyl)-5-amino-4-imidazolecarboxamide => 1-(5'-Phosphoribosyl)-5-formamido-4-imidazolecarboxamide. 10-Formyltetrahydrofolate + 1-(5'-Phosphoribosyl)-5-amino-4-imidazolecarboxamide <=> Tetrahydrofolate + 1-(5'-Phosphoribosyl)-5-formamido-4-imidazolecarboxamide (R04560, EC 2.1.2.3). Catalysed by phosphoribosylaminoimidazolecarboxamide formyltransferase / IMP cyclohydrolase: purH (SUTMEG_00270).
(11) 1-(5'-Phosphoribosyl)-5-formamido-4-imidazolecarboxamide <=> IMP. IMP + H2O <=> 1-(5'-Phosphoribosyl)-5-formamido-4-imidazolecarboxamide (R01127, EC 3.5.4.10). Catalysed by phosphoribosylaminoimidazolecarboxamide formyltransferase / IMP cyclohydrolase: purH.

Guanine ribonucleotide biosynthesis, IMP => GDP,GTP (module M00050, complete in this genome)
(1) IMP => Xanthosine 5'-phosphate. IMP + NAD+ + H2O <=> Xanthosine 5'-phosphate + NADH + H+ (R01130, EC 1.1.1.205). Catalysed by IMP dehydrogenase: guaB (SUTMEG_17520).
(2) Xanthosine 5'-phosphate => GMP. ATP + Xanthosine 5'-phosphate + Ammonia <=> AMP + Diphosphate + GMP (R01230, EC 6.3.5.2). Catalysed by GMP synthase (glutamine-hydrolysing): guaA (SUTMEG_17530). Alternatively: ATP + Xanthosine 5'-phosphate + L-Glutamine + H2O <=> AMP + Diphosphate + GMP + L-Glutamate (R01231, EC 6.3.5.2). Catalysed by GMP synthase (glutamine-hydrolysing): guaA.
(3) GMP <=> GDP. ATP + GMP <=> ADP + GDP (R00332, EC 2.7.4.8). Catalysed by guanylate kinase: gmk (SUTMEG_05180).
(4) GDP <=> GTP. ATP + GDP <=> ADP + GTP (R00330, EC 2.7.4.6). Catalysed by nucleoside-diphosphate kinase: ndk (SUTMEG_19590).

Adenine ribonucleotide biosynthesis, IMP => ADP,ATP (module M00049, complete in this genome)
(1) IMP => N6-(1,2-Dicarboxyethyl)-AMP. GTP + IMP + L-Aspartate <=> GDP + Orthophosphate + N6-(1,2-Dicarboxyethyl)-AMP (R01135, EC 6.3.4.4). Catalysed by adenylosuccinate synthase: purA (SUTMEG_19410).
(2) N6-(1,2-Dicarboxyethyl)-AMP => AMP. N6-(1,2-Dicarboxyethyl)-AMP <=> Fumarate + AMP (R01083, EC 4.3.2.2). Catalysed by adenylosuccinate lyase: purB.
(3) AMP <=> ADP. ATP + AMP <=> 2 ADP (R00127, EC 2.7.4.3). Catalysed by adenylate kinase: adk (SUTMEG_05640).
(4) ADP <=> ATP. ATP + NDP <=> ADP + Nucleoside triphosphate (R00331, EC 2.7.4.6). Catalysed by nucleoside-diphosphate kinase: ndk.

Deoxyribonucleotide biosynthesis, ADP/GDP/CDP/UDP => dATP/dGTP/dCTP/dUTP (module M00053, complete in this genome)
(1) ADP => dADP. dADP + Thioredoxin disulfide + H2O <=> Thioredoxin + ADP (R02017, EC 1.17.4.1). Catalysed by ribonucleoside-diphosphate reductase alpha chain: SUTMEG_12240; ribonucleoside-diphosphate reductase beta chain: SUTMEG_12230.
(2) dADP <=> dATP. ATP + dADP <=> ADP + dATP (R01137, EC 2.7.4.6). Catalysed by nucleoside-diphosphate kinase: ndk.
(3) New starting compound: GDP => dGDP. dGDP + Thioredoxin disulfide + H2O <=> GDP + Thioredoxin (R02019, EC 1.17.4.1). Catalysed by ribonucleoside-diphosphate reductase alpha chain: SUTMEG_12240; ribonucleoside-diphosphate reductase beta chain: SUTMEG_12230.
(4) dGDP <=> dGTP. ATP + dGDP <=> ADP + dGTP (R01857, EC 2.7.4.6). Catalysed by nucleoside-diphosphate kinase: ndk.
(5) New starting compound: CDP => dCDP. dCDP + Thioredoxin disulfide + H2O <=> Thioredoxin + CDP (R02024, EC 1.17.4.1). Catalysed by ribonucleoside-diphosphate reductase alpha chain: SUTMEG_12240; ribonucleoside-diphosphate reductase beta chain: SUTMEG_12230.
(6) dCDP => dCTP. ATP + dCDP <=> ADP + dCTP (R02326, EC 2.7.4.6). Catalysed by nucleoside-diphosphate kinase: ndk.
(7) New starting compound: UDP => dUDP. dUDP + Thioredoxin disulfide + H2O <=> Thioredoxin + UDP (R02018, EC 1.17.4.1). Catalysed by ribonucleoside-diphosphate reductase alpha chain: SUTMEG_12240; ribonucleoside-diphosphate reductase beta chain: SUTMEG_12230.
(8) dUDP => dUTP. ATP + dUDP <=> ADP + dUTP (R02331, EC 2.7.4.6). Catalysed by nucleoside-diphosphate kinase: ndk.

Adenine ribonucleotide degradation, AMP => Urate (module M00958, partly present)
(1) AMP => IMP. Reaction R00181.
(2) IMP => Inosine. IMP + H2O <=> Inosine + Orthophosphate (R01126, EC 3.1.3.5). Catalysed by 5'-nucleotidase: SUTMEG_01990; 5'/3'-nucleotidase: surE (SUTMEG_19630); 5'-nucleotidase / UDP-sugar diphosphatase: SUTMEG_18400.
(3) From the substrate of step 1: AMP => Adenosine. AMP + H2O <=> Adenosine + Orthophosphate (R00183, EC 3.1.3.5). Catalysed by 5'-nucleotidase: SUTMEG_01990; 5'/3'-nucleotidase: surE; 5'-nucleotidase / UDP-sugar diphosphatase: SUTMEG_18400.
(4) Adenosine => Inosine. Adenosine + H2O <=> Inosine + Ammonia (R01560, EC 3.5.4.4). Catalysed by purine-nucleoside/S-methyl-5'-thioadenosine phosphorylase / adenosine deaminase: SUTMEG_17980.
(5) Inosine <=> Hypoxanthine. Inosine + Orthophosphate <=> Hypoxanthine + alpha-D-Ribose 1-phosphate (R01863, EC 2.4.2.1). Catalysed by purine-nucleoside/S-methyl-5'-thioadenosine phosphorylase / adenosine deaminase: SUTMEG_17980.
(6) Hypoxanthine => Xanthine. Reaction R01768 or R01769.
(7) Xanthine => Urate. Reaction R02103 or R02107.

Guanine ribonucleotide degradation, GMP => Urate (module M00959, partly present)
(1) GMP => Guanosine. GMP + H2O <=> Guanosine + Orthophosphate (R01227, EC 3.1.3.5). Catalysed by 5'-nucleotidase: SUTMEG_01990; 5'/3'-nucleotidase: surE; 5'-nucleotidase / UDP-sugar diphosphatase: SUTMEG_18400.
(2) Guanosine <=> Guanine. Guanosine + Orthophosphate <=> Guanine + alpha-D-Ribose 1-phosphate (R02147, EC 2.4.2.1). Catalysed by purine-nucleoside/S-methyl-5'-thioadenosine phosphorylase / adenosine deaminase: SUTMEG_17980.
(3) Guanine => Xanthine. Reaction R01676.
(4) Xanthine => Urate. Reaction R02103 or R02107.

Further reactions
* D-Ribose 5-phosphate => 5-Phospho-alpha-D-ribose 1-diphosphate. ATP + D-Ribose 5-phosphate <=> AMP + 5-Phospho-alpha-D-ribose 1-diphosphate (R01049, EC 2.7.6.1). Catalysed by ribose-phosphate pyrophosphokinase: prs (SUTMEG_00990).
* Adenine => Hypoxanthine. Adenine + H2O <=> Hypoxanthine + Ammonia (R01244, EC 3.5.4.2). Catalysed by adenine deaminase: ade (SUTMEG_09040).
* dAMP <=> dADP. ATP + dAMP <=> ADP + dADP (R01547, EC 2.7.4.3). Catalysed by adenylate kinase: adk.
* dAMP <=> Deoxyadenosine. dAMP + H2O <=> Deoxyadenosine + Orthophosphate (R02088, EC 3.1.3.5). Catalysed by 5'-nucleotidase: SUTMEG_01990; 5'/3'-nucleotidase: surE; 5'-nucleotidase / UDP-sugar diphosphatase: SUTMEG_18400.
* Inosine => Hypoxanthine. Inosine + H2O <=> Hypoxanthine + D-Ribose (R01770, EC 3.2.2.2). Catalysed by inosine/uridine nucleosidase: rihB2 (SUTMEG_09430).
* Adenosine <=> AMP. ATP + Adenosine <=> ADP + AMP (R00185, EC 2.7.1.20). Catalysed by adenosine kinase: SUTMEG_04290.
* Adenosine <=> Adenine. Adenosine + Orthophosphate <=> Adenine + alpha-D-Ribose 1-phosphate (R01561, EC 2.4.2.1). Catalysed by purine-nucleoside/S-methyl-5'-thioadenosine phosphorylase / adenosine deaminase: SUTMEG_17980.
* Xanthosine 5'-phosphate => Xanthosine. Xanthosine 5'-phosphate + H2O <=> Xanthosine + Orthophosphate (R02719, EC 3.1.3.5). Catalysed by 5'-nucleotidase: SUTMEG_01990; 5'/3'-nucleotidase: surE; 5'-nucleotidase / UDP-sugar diphosphatase: SUTMEG_18400.
* (S)-Ureidoglycine => (S)-Ureidoglycolate. (S)-Ureidoglycine + H2O <=> (S)-Ureidoglycolate + Ammonia (R05554, EC 3.5.3.26). Catalysed by (S)-ureidoglycine aminohydrolase: ylbA (SUTMEG_17430).
* Carbamoyl phosphate => HCO3- + Ammonia. ATP + Ammonia + HCO3- <=> ADP + Carbamoyl phosphate + H2O (R00150, EC 2.7.2.2). Catalysed by carbamate kinase: arcC (SUTMEG_17410).
* P1,P4-Bis(5'-adenosyl)tetraphosphate => ADP. P1,P4-Bis(5'-adenosyl)tetraphosphate + H2O <=> 2 ADP (R00125, EC 3.6.1.41). Catalysed by bis(5'-nucleosyl)-tetraphosphatase (symmetrical): apaH (SUTMEG_00540).
* 3',5'-Cyclic AMP => AMP. 3',5'-Cyclic AMP + H2O <=> AMP (R00191, EC 3.1.4.53). Catalysed by 3',5'-cyclic-AMP phosphodiesterase: cpdA (SUTMEG_18600).
* ATP => dATP. ATP + Formate <=> dATP + CO2 + H2O (R11634, EC 1.1.98.6). Catalysed by ribonucleoside-triphosphate reductase (formate): nrdD (SUTMEG_10960), SUTMEG_17490.
* GMP => IMP. IMP + Ammonia + NADP+ <=> GMP + NADPH + H+ (R01134, EC 1.7.1.7). Catalysed by GMP reductase: guaC (SUTMEG_03190).
* dGTP => dGMP. dGTP + H2O <=> dGMP + Diphosphate (R01855, EC 3.6.1.-). Catalysed by XTP/dITP diphosphohydrolase: SUTMEG_05230.
* dGMP <=> Deoxyguanosine. dGMP + H2O <=> Deoxyguanosine + Orthophosphate (R01968, EC 3.1.3.5). Catalysed by 5'-nucleotidase: SUTMEG_01990; 5'/3'-nucleotidase: surE; 5'-nucleotidase / UDP-sugar diphosphatase: SUTMEG_18400.
* dGMP <=> dGDP. ATP + dGMP <=> ADP + dGDP (R02090, EC 2.7.4.8). Catalysed by guanylate kinase: gmk.
* N6-Succino-2-amino-2'-deoxyadenylate => dZMP. N6-Succino-2-amino-2'-deoxyadenylate <=> dZMP + Fumarate (R12851, EC 4.3.2.2). Catalysed by adenylosuccinate lyase: purB.
* dZMP => dZDP. dZMP + ATP <=> dZDP + ADP (R12852, EC 2.7.4.8). Catalysed by guanylate kinase: gmk.
* dZDP => dZTP. dZDP + ATP <=> dZTP + ADP (R12853, EC 2.7.4.6). Catalysed by nucleoside-diphosphate kinase: ndk.
* GTP => Guanosine 3'-diphosphate 5'-triphosphate. ATP + GTP <=> AMP + Guanosine 3'-diphosphate 5'-triphosphate (R00429, EC 2.7.6.5). Catalysed by GTP pyrophosphokinase: relA (SUTMEG_19800); GTP diphosphokinase / guanosine-3',5'-bis(diphosphate) 3'-diphosphatase: spoT (SUTMEG_05160).
* Guanosine 3'-diphosphate 5'-triphosphate <=> Guanosine 3',5'-bis(diphosphate). Guanosine 3'-diphosphate 5'-triphosphate + H2O <=> Guanosine 3',5'-bis(diphosphate) + Orthophosphate (R03409, EC 3.6.1.11, 3.6.1.40). Catalysed by exopolyphosphatase / guanosine-5'-triphosphate,3'-diphosphate pyrophosphatase: ppx (SUTMEG_01100).
* Guanosine 3',5'-bis(diphosphate) <=> GDP. Guanosine 3',5'-bis(diphosphate) + H2O <=> GDP + Diphosphate (R00336, EC 3.1.7.2). Catalysed by GTP diphosphokinase / guanosine-3',5'-bis(diphosphate) 3'-diphosphatase: spoT.
* GTP => dGTP. GTP + Formate <=> dGTP + CO2 + H2O (R11633, EC 1.1.98.6). Catalysed by ribonucleoside-triphosphate reductase (formate): nrdD, SUTMEG_17490.
* IDP <=> ITP. ATP + IDP <=> ADP + ITP (R00722, EC 2.7.4.6). Catalysed by nucleoside-diphosphate kinase: ndk.
* ITP => IMP. ITP + H2O <=> IMP + Diphosphate (R00720, EC 3.6.1.66). Catalysed by XTP/dITP diphosphohydrolase: SUTMEG_05230.
* ADP-ribose => D-Ribose 5-phosphate. ADP-ribose + H2O <=> AMP + D-Ribose 5-phosphate (R01054, EC 3.6.1.13, 3.6.1.-). Catalysed by ADP-ribose diphosphatase: SUTMEG_18490.
* alpha-D-Ribose 1-phosphate <=> D-Ribose 5-phosphate (R01057, EC 5.4.2.2). Catalysed by phosphomannomutase / phosphoglucomutase: pgm (SUTMEG_00480).
* XTP => Xanthosine 5'-phosphate. XTP + H2O <=> Xanthosine 5'-phosphate + Diphosphate (R02720, EC 3.6.1.66). Catalysed by XTP/dITP diphosphohydrolase: SUTMEG_05230.
* dIDP <=> dITP. ATP + dIDP <=> ADP + dITP (R03530, EC 2.7.4.6). Catalysed by nucleoside-diphosphate kinase: ndk.
* dITP => 2'-Deoxyinosine 5'-phosphate. dITP + H2O <=> 2'-Deoxyinosine 5'-phosphate + Diphosphate (R03531, EC 3.6.1.66). Catalysed by XTP/dITP diphosphohydrolase: SUTMEG_05230.
* 3'-AMP => Adenosine. 3'-AMP + H2O <=> Adenosine + Orthophosphate (R01562, EC 3.1.3.6). Catalysed by 5'/3'-nucleotidase: surE.
* Guanosine 3'-phosphate => Guanosine. Guanosine 3'-phosphate + H2O <=> Guanosine + Orthophosphate (R02148, EC 3.1.3.6). Catalysed by 5'/3'-nucleotidase: surE.

Modules complete in this genome
* De novo purine biosynthesis, PRPP + glutamine => IMP (M00048)
* Adenine ribonucleotide biosynthesis, IMP => ADP,ATP (M00049)
* Guanine ribonucleotide biosynthesis, IMP => GDP,GTP (M00050)
* Deoxyribonucleotide biosynthesis, ADP/GDP/CDP/UDP => dATP/dGTP/dCTP/dUTP (M00053)
* PRPP biosynthesis, ribose-5P => PRPP (M00005)
